# Tacr1
Organism: Mus musculus (translated from human by orthology)
Evidence: text mining, prediction, high-throughput screens or automatic expansion of pathway diagrams; not curated as such by hand
Identifier: P30548
Protein name: Substance-P receptor

Text-mined or predicted regulation:
Hsf1 (Heat shock factor protein 1) induces transcription of Tacr1 [ExTRI; PMID 17519035]
Transcription factors without a cited paper, each regulates transcription of Tacr1: Cebpa, Ctcf, Esr1, Foxa1, Gata2, Gata3, Hnf4a, Prdm14, Stat1, Tal1, Tfap2c, Tp53, Znf263 [PAZAR, DoRothEA confidence D]; Meis1 [ReMap, DoRothEA confidence D]; Nfkb1 [RegNetwork, TRED, DoRothEA confidence D]